Organism: Vaccinium macrocarpon
Source: MapMan bin assignment (PLAZA 5.0)

Genes assigned to this bin (1):
- vmacro13602

MapMan bin: Protein biosynthesis > organelle machinery > plastidial ribosome > large ribosomal subunit proteome > component psRPL3
Identifier: 17.7.2.1.3
Parent bin: Protein biosynthesis > organelle machinery > plastidial ribosome > large ribosomal subunit proteome
